Organism: Sphingomonas parva (ex Maeng et al. 2020). Proteins placed by automatic annotation (unreviewed entries).

Sub-pathway: isocitrate from oxaloacetate
Step 1 of 2: citrate synthase (unknown stereospecificity) (EC 2.3.3.16); citrate (Si)-synthase (EC 2.3.3.1). Genes: E2493_18485 (A0A4Y8ZPI4)
  oxaloacetate + acetyl-CoA + H2O = citrate + CoA + H(+) [RHEA:16845]
Step 2 of 2: aconitate hydratase (EC 4.2.1.3); 2-methylisocitrate dehydratase (EC 4.2.1.99). Genes: acnA (E2493_04485, A0A4Y8ZU57)
  citrate = D-threo-isocitrate [RHEA:10336]
  (2S,3R)-3-hydroxybutane-1,2,3-tricarboxylate = 2-methyl-cis-aconitate + H2O [RHEA:17941]

Sub-pathway: succinate from succinyl-CoA (ligase route)
Step 1 of 1: succinate--CoA ligase (ADP-forming) (EC 6.2.1.5); succinate--CoA ligase (GDP-forming) (EC 6.2.1.4). Genes: sucD (E2493_08010, A0A4Y8ZRX2)
  succinate + ATP + CoA = succinyl-CoA + ADP + phosphate [RHEA:17661]
  GTP + succinate + CoA = succinyl-CoA + GDP + phosphate [RHEA:22120]
Step 1 of 1: succinate--CoA ligase (ADP-forming) (EC 6.2.1.5); succinate--CoA ligase (GDP-forming) (EC 6.2.1.4); malate--CoA ligase (EC 6.2.1.9). Genes: sucC (E2493_04630, A0A4Y8ZTZ9)
  succinate + ATP + CoA = succinyl-CoA + ADP + phosphate [RHEA:17661]
  GTP + succinate + CoA = succinyl-CoA + GDP + phosphate [RHEA:22120]
  (S)-malate + ATP + CoA = (S)-malyl-CoA + ADP + phosphate [RHEA:26193]

Sub-pathway: fumarate from succinate (eukaryal route)
Step 1 of 1: succinate dehydrogenase (EC 1.3.5.1). Genes: E2493_07930 (A0A4Y8ZS86), E2493_08035 (A0A4Y8ZU18)
  a quinone + succinate = fumarate + a quinol [RHEA:40523]

Sub-pathway: (S)-malate from fumarate
Step 1 of 1: fumarate hydratase (EC 4.2.1.2). Genes: fumC (E2493_10300, A0A4Y8ZV81)
  (S)-malate = fumarate + H2O [RHEA:12460]

Not placed at a step:
Other members. Genes: sdhD (E2493_07925, A0A4Y8ZS01)

Pathway: tricarboxylic acid cycle (carbohydrate metabolism) in Sphingomonas parva (ex Maeng et al. 2020).
